Methylglyoxal degradation in Armillaria solidipes

Class: Secondary metabolite metabolism. Proteins placed by automatic annotation (unreviewed entries).

Sub-pathway: (R)-lactate from methylglyoxal
Step 2 of 2: hydroxyacylglutathione hydrolase (EC 3.1.2.6). Genes: ARMSODRAFT_946537 (A0A2H3CQX8)
  an S-(2-hydroxyacyl)glutathione + H2O = a 2-hydroxy carboxylate + glutathione + H(+) [RHEA:21864]

Not placed at a step:
Other members. Genes: ARMSODRAFT_952482 (A0A2H3CDN6)
